Organism: Chenopodium quinoa
Source: MapMan bin assignment (MapMan store resource 546)

COG complex (16):
aur62031243-ra, aur62006600-ra, aur62015139-ra, aur62000253-ra, aur62028329-ra, aur62022938-ra, aur62029871-ra, aur62040015-ra, aur62042494-ra, aur62017508-ra, aur62017599-ra, aur62025843-ra, aur62012299-ra, aur62025332-ra, aur62027456-ra, aur62015049-ra

DSL1 complex (10):
aur62000246-ra, aur62006591-ra, aur62010404-ra, aur62014508-ra, aur62015114-ra, aur62016813-ra, aur62017577-ra, aur62029599-ra, aur62038027-ra, aur62041733-ra

MapMan bin: Vesicle trafficking > retrograde trafficking > vesicle tethering
Identifier: 22.2.3
Parent bin: Vesicle trafficking > retrograde trafficking
Child terms with annotated genes: Vesicle trafficking > retrograde trafficking > vesicle tethering > COG tethering complex (16); Vesicle trafficking > retrograde trafficking > vesicle tethering > DSL1 tethering complex (10)
